MapMan bin: Vesicle trafficking > post-Golgi trafficking > clathrin coated vesicle (CCV) machinery > AP-4 vacuole cargo adaptor complex > large subunit epsilon (AP4E)
Species: Secale cereale
Database: MapMan bin assignment (PLAZA 5.0)
Identifier: 22.3.1.5.1
Parent bin: Vesicle trafficking > post-Golgi trafficking > clathrin coated vesicle (CCV) machinery > AP-4 vacuole cargo adaptor complex

Genes assigned to this bin (2):
- GWHGASIY017222
- GWHGASIY017231
